# Cytoskeleton in muscle cells - Colletes gigas
KEGG pathway cgig04820
Organism: Colletes gigas (Eukaryotes > Animals > Insects > Hymenoptera)
Projected from a reference pathway through KEGG orthologs, so not all of it need apply to this organism.
Class: Cellular Processes > Cell motility

[Genes]
- AMPdeam (122399736): AMP deaminase 2 isoform X1 [K01490; EC 3.5.4.6]
- Atpalpha (122398658): sodium/potassium-transporting ATPase subunit alpha isoform X1 [K01539; EC 7.2.2.13]
- 122400886: sodium/potassium-transporting ATPase subunit alpha-like [K01539; EC 7.2.2.13]
- 122403854: sodium/potassium-transporting ATPase subunit alpha-B-like [K01539; EC 7.2.2.13]
- 122400726: sodium/potassium-transporting ATPase subunit beta-2-like [K01540]
- 122402672: enolase-like [K01689; EC 4.2.1.11]
- Eno (122404956): enolase [K01689; EC 4.2.1.11]
- 122396581: formin 2 [K02184]
- DAAM (122397093): disheveled-associated activator of morphogenesis 1 [K04512]
- Tsp (122402981): cartilage oligomeric matrix protein [K04659]
- wb (122403219): laminin, alpha 1/2 [K05637]
- Arp1 (122402745): actin-5C [K05692]
- Vinc (122405126): vinculin isoform X1 [K05700]
- 122399712: integrin beta-PS-like isoform X1 [K05719]
- mys (122404961): integrin beta-PS isoform X1 [K05719]
- dia (122405138): diaphanous 2 [K05741]
- alpha-Spec (122398330): spectrin alpha, non-erythrocytic (fodrin) [K06114]
- kst (122396432): spectrin beta chain, non-erythrocytic 5 isoform X1 [K06115]
- 122395901: collagen alpha-5(IV) chain-like [K06237]
- 122396414: mucin-5AC-like [K06237]
- Col4a1 (122400414): collagen alpha-1(IV) chain [K06237]
- 122400415: collagen alpha-5(IV) chain [K06237]
- 122401789: agrin [K06254]
- 122400650: dystroglycan 1 [K06265]
- rhea (122399644): talin-1 isoform X1 [K06271]
- 122399911: integrin alpha-9-like isoform X1 [K06483]
- mew (122395753): integrin alpha-PS1 isoform X1 [K06583]
- 122402879: fibrillin 1 [K06825]
- Ndg (122405348): nidogen (entactin) [K06826]
- 122401766: lamin B [K07611]
- 122402891: collagen type IX alpha [K08131]
- 122397779: microtubule-associated protein futsch-like isoform X1 [K09255]
- 122401896: ankyrin-2-like [K09255]
- Mlp84B (122401278): cysteine and glycine-rich protein [K09377]
- zip (122396421): myosin heavy chain, non-muscle isoform X1 [K10352]
- cpa (122399231): F-actin-capping protein subunit alpha [K10364]
- cpb (122398652): F-actin-capping protein subunit beta [K10365]
- tmod (122396900): tropomodulin [K10370]
- Tm1 (122401245): tropomyosin-1, isoforms 33/34 isoform X1 [K10373]
- Tm2 (122404980): tropomyosin-1 [K10373]
- 122400418: tropomyosin 2 [K10374]
- TpnT (122402466): troponin T, fast skeletal muscle [K12046]
- Scgdelta (122397750): delta-sarcoglycan [K12563]
- Scgbeta (122394779): beta-sarcoglycan [K12566]
- sls (122402643): titin isoform X1 [K12567; EC 2.7.11.1]
- 122402644: uncharacterized protein LOC122402644 [K12567; EC 2.7.11.1]
- 122404395: fibrillin-2-like [K17307]
- Mhc (122396455): myosin heavy chain 6/7 [K17751]
- Msp300 (122400028): nesprin-1 [K19326]
- LBR (122400619): delta(14)-sterol reductase TM7SF2 [K19532; EC 1.3.1.70]
- 122403271: collagen type V/XI/XXIV/XXVII, alpha [K19721]
- 122403110: PDZ and LIM domain protein 5/6/7 [K19867]
- 122395223: sarcospan [K22194]
- 122399604: fibrillin 2/3 [K23342]
- Zasp66 (122398521): PDZ and LIM domain protein 1/2/3/4 [K23353]
- Frl (122400908): formic-like protein [K23957]
- form3 (122399164): inverted formin-2 [K23958]
- Syn1 (122403809): beta-syntrophin [K24064]
- Scgalpha (122394823): epsilon-sarcoglycan [K27061]
- Tmem43 (122401642): transmembrane protein 43 [K27488]
